Organism: Galerina marginata CBS 339.88. Proteins placed by automatic annotation (unreviewed entries).

Sub-pathway: L-valine from pyruvate
Step 1 of 4: acetolactate synthase (EC 2.2.1.6). Genes: GALMADRAFT_212541 (A0A067T3W6)
  2 pyruvate + H(+) = (2S)-2-acetolactate + CO2 [RHEA:25249]
Step 2 of 4: ketol-acid reductoisomerase (NADP(+)) (EC 1.1.1.86); ketol-acid reductoisomerase [NAD(P)(+)] (EC 1.1.1.383). Genes: GALMADRAFT_137904 (A0A067TGC1)
  (2R)-2,3-dihydroxy-3-methylbutanoate + NADP(+) = (2S)-2-acetolactate + NADPH + H(+) [RHEA:22068]
  (2R,3R)-2,3-dihydroxy-3-methylpentanoate + NADP(+) = (S)-2-ethyl-2-hydroxy-3-oxobutanoate + NADPH + H(+) [RHEA:13493]
Step 3 of 4: dihydroxy-acid dehydratase (EC 4.2.1.9). Genes: GALMADRAFT_57847 (A0A067TI20)
  (2R)-2,3-dihydroxy-3-methylbutanoate = 3-methyl-2-oxobutanoate + H2O [RHEA:24809]
  (2R,3R)-2,3-dihydroxy-3-methylpentanoate = (S)-3-methyl-2-oxopentanoate + H2O [RHEA:27694]

Not placed at a step:
Other members. Genes: GALMADRAFT_69581 (A0A067SZ86), GALMADRAFT_302740 (A0A067TP82)

Pathway: L-valine biosynthesis (amino-acid biosynthesis) in Galerina marginata CBS 339.88.
